Pathway: Terpenoid backbone biosynthesis - Methylocystis rosea
KEGG pathway mros00900
Organism: Methylocystis rosea (Prokaryotes > Bacteria > Alphaproteobacteria > Methylocystis)
Projected from a reference pathway through KEGG orthologs, so not all of it need apply to this organism.
Class: Metabolism > Metabolism of terpenoids and polyketides

Terpenoids, also known as isoprenoids, are a large class of natural products consisting of isoprene (C5) units. There are two biosynthetic pathways, the mevalonate pathway and the non-mevalonate pathway or the MEP/DOXP pathway, for the terpenoid building blocks: isopentenyl diphosphate (IPP) and dimethylallyl diphosphate (DMAPP). The action of prenyltransferases then generates higher-order building blocks: geranyl diphosphate (GPP), farsenyl diphosphate (FPP), and geranylgeranyl diphosphate (GGPP), which are the precursors of monoterpenoids (C10), sesquiterpenoids (C15), and diterpenoids (C20), respectively. Condensation of these building blocks gives rise to the precursors of sterols (C30) and carotenoids (C40). The MEP/DOXP pathway is absent in higher animals and fungi, but in green plants the MEP/DOXP and mevalonate pathways co-exist in separate cellular compartments. The MEP/DOXP pathway, operating in the plastids, is responsible for the formation of essential oil monoterpenes and linalyl acetate, some sesquiterpenes, diterpenes, and carotenoids and phytol. The mevalonate pathway, operating in the cytosol, gives rise to triterpenes, sterols, and most sesquiterpenes.

C5 isoprenoid biosynthesis, non-mevalonate pathway (module M00096, partly present):
Step 1: D-Glyceraldehyde 3-phosphate + Pyruvate <=> 1-Deoxy-D-xylulose 5-phosphate. Pyruvate + D-Glyceraldehyde 3-phosphate <=> 1-Deoxy-D-xylulose 5-phosphate + CO2 (R05636, EC 2.2.1.7). Catalysed by 1-deoxy-D-xylulose-5-phosphate synthase: EHO51_13915.
Step 2: 1-Deoxy-D-xylulose 5-phosphate => 2-C-Methyl-D-erythritol 4-phosphate. 2-C-Methyl-D-erythritol 4-phosphate + NADP+ <=> 1-Deoxy-D-xylulose 5-phosphate + NADPH + H+ (R05688, EC 1.1.1.267). Catalysed by 1-deoxy-D-xylulose-5-phosphate reductoisomerase: EHO51_03365.
Step 3: 2-C-Methyl-D-erythritol 4-phosphate => 4-(Cytidine 5'-diphospho)-2-C-methyl-D-erythritol. 2-C-Methyl-D-erythritol 4-phosphate + CTP <=> 4-(Cytidine 5'-diphospho)-2-C-methyl-D-erythritol + Diphosphate (R05633, EC 2.7.7.60). Catalysed by 2-C-methyl-D-erythritol 4-phosphate cytidylyltransferase / 2-C-methyl-D-erythritol 2,4-cyclodiphosphate synthase: EHO51_06920.
Step 4: 4-(Cytidine 5'-diphospho)-2-C-methyl-D-erythritol => 2-Phospho-4-(cytidine 5'-diphospho)-2-C-methyl-D-erythritol. 4-(Cytidine 5'-diphospho)-2-C-methyl-D-erythritol + ATP <=> 2-Phospho-4-(cytidine 5'-diphospho)-2-C-methyl-D-erythritol + ADP (R05634, EC 2.7.1.148). Catalysed by 4-diphosphocytidyl-2-C-methyl-D-erythritol kinase: EHO51_06145.
Step 5: 2-Phospho-4-(cytidine 5'-diphospho)-2-C-methyl-D-erythritol => 2-C-Methyl-D-erythritol 2,4-cyclodiphosphate. 2-Phospho-4-(cytidine 5'-diphospho)-2-C-methyl-D-erythritol <=> 2-C-Methyl-D-erythritol 2,4-cyclodiphosphate + CMP (R05637, EC 4.6.1.12). Catalysed by 2-C-methyl-D-erythritol 4-phosphate cytidylyltransferase / 2-C-methyl-D-erythritol 2,4-cyclodiphosphate synthase: EHO51_06920.
Step 6: 2-C-Methyl-D-erythritol 2,4-cyclodiphosphate => 1-Hydroxy-2-methyl-2-butenyl 4-diphosphate. 2-C-Methyl-D-erythritol 2,4-cyclodiphosphate + 2 Reduced ferredoxin <=> 1-Hydroxy-2-methyl-2-butenyl 4-diphosphate + H2O + 2 Oxidized ferredoxin (R08689, EC 1.17.7.1). Catalysed by (E)-4-hydroxy-3-methylbut-2-enyl-diphosphate synthase: EHO51_14105. Alternatively: 1-Hydroxy-2-methyl-2-butenyl 4-diphosphate + H2O + Oxidized flavodoxin <=> 2-C-Methyl-D-erythritol 2,4-cyclodiphosphate + Reduced flavodoxin (R10859, EC 1.17.7.3). Catalysed by (E)-4-hydroxy-3-methylbut-2-enyl-diphosphate synthase: EHO51_14105.
Step 7: 1-Hydroxy-2-methyl-2-butenyl 4-diphosphate => Isopentenyl diphosphate. 1-Hydroxy-2-methyl-2-butenyl 4-diphosphate + 2 Reduced ferredoxin + 2 H+ <=> Isopentenyl diphosphate + 2 Oxidized ferredoxin + H2O (R05884, EC 1.17.7.4). Catalysed by 4-hydroxy-3-methylbut-2-en-1-yl diphosphate reductase: EHO51_09195.
Step 8: Isopentenyl diphosphate <=> Dimethylallyl diphosphate. Reaction R01123. No gene is listed for this step.

C10-C20 isoprenoid biosynthesis, bacteria (module M00364, partly present):
Step 1: Dimethylallyl diphosphate + Isopentenyl diphosphate => Geranyl diphosphate. Dimethylallyl diphosphate + Isopentenyl diphosphate <=> Diphosphate + Geranyl diphosphate (R01658, EC 2.5.1.1). Catalysed by farnesyl diphosphate synthase: EHO51_01000; geranylgeranyl diphosphate synthase, type II: EHO51_17020.
Step 2: Geranyl diphosphate + Isopentenyl diphosphate => trans,trans-Farnesyl diphosphate. Geranyl diphosphate + Isopentenyl diphosphate <=> Diphosphate + trans,trans-Farnesyl diphosphate (R02003, EC 2.5.1.10). Catalysed by farnesyl diphosphate synthase: EHO51_01000; geranylgeranyl diphosphate synthase, type II: EHO51_17020.
Step 3: trans,trans-Farnesyl diphosphate + Isopentenyl diphosphate => Geranylgeranyl diphosphate. trans,trans-Farnesyl diphosphate + Isopentenyl diphosphate <=> Diphosphate + Geranylgeranyl diphosphate (R02061, EC 2.5.1.29). Catalysed by geranylgeranyl diphosphate synthase, type II: EHO51_17020.

Further reactions:
- Acetyl-CoA <=> Acetoacetyl-CoA. 2 Acetyl-CoA <=> CoA + Acetoacetyl-CoA (R00238, EC 2.3.1.9). Catalysed by acetyl-CoA C-acetyltransferase: EHO51_03030, EHO51_10635, EHO51_11170.
- 1-Hydroxy-2-methyl-2-butenyl 4-diphosphate => Dimethylallyl diphosphate. Dimethylallyl diphosphate + 2 Oxidized ferredoxin + H2O <=> 1-Hydroxy-2-methyl-2-butenyl 4-diphosphate + 2 Reduced ferredoxin + 2 H+ (R08210, EC 1.17.7.4). Catalysed by 4-hydroxy-3-methylbut-2-en-1-yl diphosphate reductase: EHO51_09195.
- trans,trans-Farnesyl diphosphate => di-trans,poly-cis-Undecaprenyl diphosphate. trans,trans-Farnesyl diphosphate + 8 Isopentenyl diphosphate <=> di-trans,poly-cis-Undecaprenyl diphosphate + 8 Diphosphate (R06447, EC 2.5.1.31). Catalysed by undecaprenyl diphosphate synthase: EHO51_03355.
- trans,trans-Farnesyl diphosphate => all-trans-Octaprenyl diphosphate. trans,trans-Farnesyl diphosphate + 5 Isopentenyl diphosphate <=> all-trans-Octaprenyl diphosphate + 5 Diphosphate (R09248, EC 2.5.1.90). Catalysed by octaprenyl-diphosphate synthase: EHO51_02805.
- S-Farnesyl protein => Protein C-terminal S-farnesyl-L-cysteine. S-Farnesyl protein + H2O <=> Protein C-terminal S-farnesyl-L-cysteine + Peptide (R09845, EC 3.4.24.84). Catalysed by STE24 endopeptidase: EHO51_03520.
- Geranylgeranyl diphosphate => Phytyl diphosphate. Geranylgeranyl diphosphate + 3 H+ + 3 NADPH <=> Phytyl diphosphate + 3 NADP+ (R02063, EC 1.3.1.83). Catalysed by geranylgeranyl diphosphate/geranylgeranyl-bacteriochlorophyllide a reductase: EHO51_17145.

Compounds on the reference map, across all species:
Pyruvate; Acetyl-CoA; D-Glyceraldehyde 3-phosphate; Isopentenyl diphosphate; Dimethylallyl diphosphate; Acetoacetyl-CoA; Geranyl diphosphate; Geranylgeranyl diphosphate; (S)-3-Hydroxy-3-methylglutaryl-CoA; (R)-Mevalonate; trans,trans-Farnesyl diphosphate; (R)-5-Phosphomevalonate; (2E,6E)-Farnesol; (R)-5-Diphosphomevalonate; all-trans-Hexaprenyl diphosphate; cis-1,4-Polyisoprene; 2-trans,6-trans-Farnesal; all-trans-Nonaprenyl diphosphate; all-trans-Octaprenyl diphosphate; all-trans-Heptaprenyl diphosphate; Protein C-terminal S-farnesyl-L-cysteine; di-trans,poly-cis-Undecaprenyl diphosphate; Protein C-terminal S-farnesyl-L-cysteine methyl ester; Phytyl diphosphate; ditrans,polycis-Polyprenyl diphosphate; Polyprenol; 2-C-Methyl-D-erythritol 4-phosphate; 4-(Cytidine 5'-diphospho)-2-C-methyl-D-erythritol; 2-Phospho-4-(cytidine 5'-diphospho)-2-C-methyl-D-erythritol; 1-Deoxy-D-xylulose 5-phosphate; 2-C-Methyl-D-erythritol 2,4-cyclodiphosphate; 1-Hydroxy-2-methyl-2-butenyl 4-diphosphate; Isoprene; 2-cis,6-trans-Farnesyl diphosphate; all-trans-Decaprenyl diphosphate; trans,octacis-Decaprenyl diphosphate; Farnesylcysteine; 2-cis,6-cis-Farnesyl diphosphate; tritrans,heptacis-Undecaprenyl diphosphate; trans,polycis-Polyprenyl diphosphate; S-Farnesyl protein; trans,trans-Farnesyl phosphate; Isopentenyl phosphate; (R)-Mevalonate 3-phosphate; (R)-Mevalonate 3,5-bisphosphate; trans-Anhydromevalonate 5-phosphate

Related pathways:
- Glycolysis / Gluconeogenesis; Ubiquinone and other terpenoid-quinone biosynthesis; Cysteine and methionine metabolism; Carotenoid biosynthesis; Sesquiterpenoid and triterpenoid biosynthesis
